Na+-translocating Fd:NADH oxidoreductase in Kerstersia gyiorum SWMUKG01

Genome GCF_004551665.1 (Betaproteobacteria); 1 of 6 orthologous groups present.

- RnfB, Na+-translocating ferredoxin:NAD+ oxidoreductase RNF, RnfB subunit (COG2878; EC 7.2.1.2): EHF36_RS13945 (WP_257741230.1, 241 aa)
Not found in this genome: RnfA (COG4657), RnfC (COG4656), RnfD (COG4658), RnfE (COG4660), RnfG (COG4659)
